A KEGG organism pathway
Organism: Atta colombica (Eukaryotes > Animals > Insects > Hymenoptera)
Projected from a reference pathway through KEGG orthologs, so not all of it need apply to this organism.
Only part of this genome's gene assignments is listed here.

## Reactions
* Malonyl-[acp] methyl ester => 3-Ketoglutaryl-[acp] methyl ester. Malonyl-[acp] methyl ester + Malonyl-[acyl-carrier protein] <=> 3-Ketoglutaryl-[acp] methyl ester + CO2 + Acyl-carrier protein (R10115, EC 2.3.1.179). Catalysed by 3-oxoacyl-[acyl-carrier-protein] synthase II: 108689714.
* Glutaryl-[acp] methyl ester => 3-Ketopimeloyl-[acp] methyl ester. Glutaryl-[acp] methyl ester + Malonyl-[acyl-carrier protein] <=> 3-Ketopimeloyl-[acp] methyl ester + CO2 + Acyl-carrier protein (R10119, EC 2.3.1.179). Catalysed by 3-oxoacyl-[acyl-carrier-protein] synthase II: 108689714.
* Biotin => Biotinyl-5'-AMP. ATP + Biotin <=> Diphosphate + Biotinyl-5'-AMP (R01074, EC 6.3.4.10, 6.3.4.11, 6.3.4.15, 6.3.4.9). Catalysed by biotin---protein ligase: Hcs (108688049).
* Biotinyl-5'-AMP => Holo-[carboxylase]. Biotinyl-5'-AMP + Apo-[carboxylase] <=> AMP + Holo-[carboxylase] (R05145, EC 6.3.4.10, 6.3.4.11, 6.3.4.15, 6.3.4.9). Catalysed by biotin---protein ligase: Hcs.

The pathway described above: Biotin metabolism - Atta colombica
KEGG pathway acoc00780
Class: Metabolism > Metabolism of cofactors and vitamins
